Organism: Selaginella moellendorffii
Source: MapMan bin assignment (PLAZA 5.0)

Genes assigned to this bin (1):
- SMO356G0724

MapMan bin: Protein biosynthesis > ribosome biogenesis > small ribosomal subunit (SSU) > SSU processome > pre-40S ribosomal subunit nuclear assembly > UtpB module > assembly factor (UTP18)
Identifier: 17.1.3.2.1.3.1
Parent bin: Protein biosynthesis > ribosome biogenesis > small ribosomal subunit (SSU) > SSU processome > pre-40S ribosomal subunit nuclear assembly > UtpB module
